# Styrene degradation - Nordella sp. HKS 07
KEGG pathway noh00643
Organism: Nordella sp. HKS 07 (Prokaryotes > Bacteria > Alphaproteobacteria > Nordella)
Projected from a reference pathway through KEGG orthologs, so not all of it need apply to this organism.
Class: Metabolism > Xenobiotics biodegradation and metabolism

Reactions:
* Homogentisate => 4-Maleylacetoacetate. Homogentisate + Oxygen <=> 4-Maleylacetoacetate (R02519, EC 1.13.11.5). Catalysed by homogentisate 1,2-dioxygenase: G5V57_12920.
* 4-Maleylacetoacetate <=> 4-Fumarylacetoacetate (R03181, EC 5.2.1.2). Catalysed by maleylacetoacetate isomerase: maiA (G5V57_12930).
* 4-Fumarylacetoacetate => Fumarate + Acetoacetate. Acetoacetate + Fumarate <=> 4-Fumarylacetoacetate + H2O (R01364, EC 3.7.1.2). Catalysed by fumarylacetoacetate (FAA) hydrolase: G5V57_12915.
* Lactoyl-CoA => (S)-Lactate. Lactoyl-CoA + Acetate <=> (S)-Lactate + Acetyl-CoA (R05508, EC 2.8.3.1). Catalysed by propionate CoA-transferase: G5V57_23835.
* Acrylonitrile => Acrylamide. Acrylamide <=> Acrylonitrile + H2O (R05379, EC 4.2.1.84). Catalysed by nitrile hydratase subunit alpha: nthA (G5V57_04125), nthA (G5V57_16070), nthA (G5V57_33660); nitrile hydratase subunit beta: nthB (G5V57_04130), nthB (G5V57_16075), nthB (G5V57_33665).
* Acrylamide => Acrylic acid. Acrylic acid + Ammonia <=> Acrylamide + H2O (R05551, EC 3.5.1.4). Catalysed by amidase: G5V57_07265, G5V57_09770, G5V57_11210, G5V57_12470, G5V57_15950, G5V57_21495, G5V57_25205.
* 3-Vinylcatechol => 2-Hydroxy-6-oxoocta-2,4,7-trienoate. 3-Vinylcatechol + Oxygen <=> 2-Hydroxy-6-oxoocta-2,4,7-trienoate (R05404, EC 1.13.11.2). Catalysed by catechol 2,3-dioxygenase: G5V57_05625.
* Phenylacetaldehyde => Phenylacetic acid. Phenylacetaldehyde + NAD+ + H2O <=> Phenylacetic acid + NADH + H+ (R02536, EC 1.2.1.39). Catalysed by phenylacetaldehyde dehydrogenase: G5V57_17155.
* Phenylacetonitrile => 2-Phenylacetamide. Phenylacetonitrile + H2O <=> 2-Phenylacetamide (R07854, EC 4.2.1.84). Catalysed by nitrile hydratase subunit alpha: nthA; nitrile hydratase subunit beta: nthB.
* 2-Phenylacetamide => Phenylacetic acid. 2-Phenylacetamide + H2O <=> Phenylacetic acid + Ammonia (R02540, EC 3.5.1.4). Catalysed by amidase: G5V57_07265, G5V57_09770, G5V57_11210, G5V57_12470, G5V57_15950, G5V57_21495, G5V57_25205.
